Carbohydrate metabolism > nucleotide sugar biosynthesis > nucleotide rhamnose biosynthesis
Actinidia chinensis, MapMan bin assignment (PLAZA 5.0)

Identifier: 3.13.6
Parent bin: Carbohydrate metabolism > nucleotide sugar biosynthesis
Child terms with annotated genes: Carbohydrate metabolism > nucleotide sugar biosynthesis > nucleotide rhamnose biosynthesis > UDP-L-rhamnose synthase (RHM) (5); Carbohydrate metabolism > nucleotide sugar biosynthesis > nucleotide rhamnose biosynthesis > dTDP-rhamnose synthase (NRS-ER) (1)

Carbohydrate metabolism > nucleotide sugar biosynthesis > nucleotide rhamnose biosynthesis > UDP-L-rhamnose synthase (RHM) (5):
- Actinidia06432
- Actinidia11197
- Actinidia22263
- Actinidia32521
- Actinidia39415

Carbohydrate metabolism > nucleotide sugar biosynthesis > nucleotide rhamnose biosynthesis > dTDP-rhamnose synthase (NRS-ER) (1):
- Actinidia14503
